Pantothenate and CoA biosynthesis - Plasmodium gaboni
KEGG pathway pgab00770
Organism: Plasmodium gaboni (Eukaryotes > Protists > Alveolates > Apicomplexans)
The steps and any description are KEGG's general ones. This genome's genes are matched to them by orthology.
Only part of this genome's gene assignments is listed here.
Class: Metabolism > Metabolism of cofactors and vitamins

[Reactions]
(R)-4'-Phosphopantothenoyl-L-cysteine => Pantetheine 4'-phosphate. (R)-4'-Phosphopantothenoyl-L-cysteine <=> Pantetheine 4'-phosphate + CO2 (R03269, EC 4.1.1.36). Catalysed by phosphopantothenoylcysteine decarboxylase: PGSY75_0816100.
Pantothenate => D-4'-Phosphopantothenate. ATP + Pantothenate <=> ADP + D-4'-Phosphopantothenate (R03018, EC 2.7.1.33). Catalysed by type II pantothenate kinase: PGSY75_1420600.
Dephospho-CoA => CoA. ATP + Dephospho-CoA <=> ADP + CoA (R00130, EC 2.7.1.24). Catalysed by dephospho-CoA kinase: PGSY75_1443700.
CoA + Apo-[acyl-carrier protein] => Acyl-carrier protein + Adenosine 3',5'-bisphosphate. CoA + Apo-[acyl-carrier protein] <=> Adenosine 3',5'-bisphosphate + Acyl-carrier protein (R01625, EC 2.7.8.7). Catalysed by holo-[acyl-carrier protein] synthase: PGSY75_0420200.
Pantetheine => Pantetheine 4'-phosphate. ATP + Pantetheine <=> ADP + Pantetheine 4'-phosphate (R02971, EC 2.7.1.33). Catalysed by type II pantothenate kinase: PGSY75_1420600.
N-((R)-Pantothenoyl)-L-cysteine => (R)-4'-Phosphopantothenoyl-L-cysteine. ATP + N-((R)-Pantothenoyl)-L-cysteine <=> ADP + (R)-4'-Phosphopantothenoyl-L-cysteine (R04391, EC 2.7.1.33). Catalysed by type II pantothenate kinase: PGSY75_1420600.
